# Cell cycle organisation > mitosis and meiosis > meiotic recombination > meiotic crossover > class II interference-insensitive crossover pathway > MUS81-dependent pathway > MUS81-EME1 Holliday junction cleavage heterodimer > component MUS81

Organism: Aquilegia oxysepala
Source: MapMan bin assignment (PLAZA 5.0)

Genes assigned to this bin (1):
- Aqoxy1G00293

Identifier: 13.3.5.5.2.1.1.1
Parent bin: Cell cycle organisation > mitosis and meiosis > meiotic recombination > meiotic crossover > class II interference-insensitive crossover pathway > MUS81-dependent pathway > MUS81-EME1 Holliday junction cleavage heterodimer
